L-arginine biosynthesis in Ensifer oleiphilus

Class: Amino-acid biosynthesis. Proteins placed by automatic annotation (unreviewed entries).

Sub-pathway: N(2)-acetyl-L-ornithine from L-glutamate
Step 1 of 4: amino-acid N-acetyltransferase (EC 2.3.1.1); glutamate N-acetyltransferase (EC 2.3.1.35). Genes: argJ (HT585_30110, A0A7Y6URA1)
  L-glutamate + acetyl-CoA = N-acetyl-L-glutamate + CoA + H(+) [RHEA:24292]
  N(2)-acetyl-L-ornithine + L-glutamate = N-acetyl-L-glutamate + L-ornithine [RHEA:15349]
Step 2 of 4: acetylglutamate kinase (EC 2.7.2.8). Genes: argB (HT585_01880, A0A7Y6UKS7)
  N-acetyl-L-glutamate + ATP = N-acetyl-L-glutamyl 5-phosphate + ADP [RHEA:14629]
Step 3 of 4: N-acetyl-gamma-glutamyl-phosphate reductase (EC 1.2.1.38). Genes: argC (HT585_06205, A0A7Y6Q3W9)
  N-acetyl-L-glutamate 5-semialdehyde + phosphate + NADP(+) = N-acetyl-L-glutamyl 5-phosphate + NADPH + H(+) [RHEA:21588]
Step 4 of 4: acetylornithine transaminase (EC 2.6.1.11). Genes: argD (HT585_02265, A0A7Y6UL44)
  N(2)-acetyl-L-ornithine + 2-oxoglutarate = N-acetyl-L-glutamate 5-semialdehyde + L-glutamate [RHEA:18049]

Sub-pathway: carbamoyl phosphate from bicarbonate
Step 1 of 1: carbamoyl-phosphate synthase (glutamine-hydrolyzing) (EC 6.3.5.5). Genes: carA (HT585_11095, A0A7Y6UMW8)
  hydrogencarbonate + L-glutamine + 2 ATP + H2O = carbamoyl phosphate + L-glutamate + 2 ADP + phosphate + 2 H(+) [RHEA:18633]
  L-glutamine + H2O = L-glutamate + NH4(+) [RHEA:15889]
Step 1 of 1: carbamoyl-phosphate synthase (glutamine-hydrolyzing) (EC 6.3.5.5); carbamoyl-phosphate synthase (ammonia) (EC 6.3.4.16). Genes: carB (HT585_06840, A0A7Y6Q445)
  hydrogencarbonate + L-glutamine + 2 ATP + H2O = carbamoyl phosphate + L-glutamate + 2 ADP + phosphate + 2 H(+) [RHEA:18633]
  hydrogencarbonate + NH4(+) + 2 ATP = carbamoyl phosphate + 2 ADP + phosphate + 2 H(+) [RHEA:18029]

Sub-pathway: L-arginine from L-ornithine and carbamoyl phosphate
Step 2 of 3: argininosuccinate synthase (EC 6.3.4.5). Genes: argG (HT585_18220, A0A7Y6Q875)
  L-citrulline + L-aspartate + ATP = 2-(N(omega)-L-arginino)succinate + AMP + diphosphate + H(+) [RHEA:10932]
Step 3 of 3: argininosuccinate lyase (EC 4.3.2.1). Genes: argH (HT585_16100, A0A7Y6Q7F5), argH (HT585_29995, A0A7Y6QCZ7)
  2-(N(omega)-L-arginino)succinate = fumarate + L-arginine [RHEA:24020]
